ATP-dependent chromatin remodeling - Myotis myotis (greater mouse-eared bat)
KEGG pathway mmyo03082
Organism: Myotis myotis (greater mouse-eared bat) (Eukaryotes > Animals > Mammals > Chiroptera)
Derived from the reference map by orthology, which does not show that the pathway is active here.
Class: Genetic Information Processing > Chromosome

[Genes]
SMARCA5 (118657783): SWI/SNF-related matrix-associated actin-dependent regulator of chromatin subfamily A member 5 isoform X1 [K11654; EC 5.6.2.-]
118678095: bromodomain adjacent to zinc finger domain protein 1A isoform X1 [K11655]
BAZ1B (118655731): tyrosine-protein kinase BAZ1B isoform X1 [K11658]
BAZ2A (118651868): bromodomain adjacent to zinc finger domain protein 2A isoform X1 [K15224]
BAZ2B (118661064): bromodomain adjacent to zinc finger domain protein 2B isoform X1 [K26167]
CHRAC1 (118670635): chromatin accessibility complex protein 1 isoform X1 [K11656]
POLE3 (118667156): DNA polymerase epsilon subunit 3 [K02326; EC 2.7.7.7]
RSF1 (118664598): remodeling and spacing factor 1 isoform X1 [K11657]
SMARCA1 (118654404): probable global transcription activator SNF2L1 isoform X1 [K11727; EC 5.6.2.-]
BPTF (118671577): nucleosome-remodeling factor subunit BPTF isoform X1 [K11728]
118667219: histone-binding protein RBBP4 [K10752]
RBBP4 (118676788): histone-binding protein RBBP4 isoform X1 [K10752]
RBBP7 (118654716): histone-binding protein RBBP7 isoform X1 [K11659]
BACC1 (118672030): chromatin complexes subunit BAP18 isoform X1 [K23406]
118651019: cat eye syndrome critical region protein 2 [K25830]
CHD3 (118672086): chromodomain-helicase-DNA-binding protein 3 isoform X1 [K11642; EC 5.6.2.-]
CHD4 (118649768): chromodomain-helicase-DNA-binding protein 4 isoform X1 [K11643; EC 5.6.2.-]
118665982: LOW QUALITY PROTEIN: histone deacetylase 1-like [K06067; EC 3.5.1.98]
HDAC2 (118660079): histone deacetylase 2 isoform X1 [K06067; EC 3.5.1.98]
HDAC1 (118676336): histone deacetylase 1 isoform X1 [K06067; EC 3.5.1.98]
118664991: histone deacetylase 2-like [K06067; EC 3.5.1.98]
MBD2 (118662860): methyl-CpG-binding domain protein 2 isoform X1 [K11590]
MBD3 (118657938): methyl-CpG-binding domain protein 3 isoform X1 [K11591]
MTA2 (118648960): metastasis-associated protein MTA2 [K11660]
MTA3 (118669059): metastasis-associated protein MTA3 isoform X1 [K11660]
MTA1 (118655036): metastasis-associated protein MTA1 isoform X1 [K11660]
GATAD2A (118657636): transcriptional repressor p66-alpha isoform X1 [K23194]
GATAD2B (118672692): transcriptional repressor p66-beta isoform X1 [K23194]
PHF6 (118653970): PHD finger protein 6 isoform X1 [K23310]
118656897: cyclin-dependent kinase 2-associated protein 1-like [K26454]
CDK2AP1 (118678384): cyclin-dependent kinase 2-associated protein 1 isoform X1 [K26454]
118651036: cyclin-dependent kinase 2-associated protein 1-like [K26454]
SMARCA4 (118657982): transcription activator BRG1 isoform X1 [K11647; EC 5.6.2.-]
SMARCA2 (118667493): probable global transcription activator SNF2L2 isoform X1 [K11647; EC 5.6.2.-]
SMARCB1 (118678271): SWI/SNF-related matrix-associated actin-dependent regulator of chromatin subfamily B member 1 isoform X1 [K11648]
SMARCC2 (118649608): SWI/SNF complex subunit SMARCC2 isoform X1 [K11649]
SMARCC1 (118668527): SWI/SNF complex subunit SMARCC1 [K11649]
SMARCD1 (118650124): SWI/SNF-related matrix-associated actin-dependent regulator of chromatin subfamily D member 1 [K11650]
118651006: SWI/SNF-related matrix-associated actin-dependent regulator of chromatin subfamily D member 1-like [K11650]
SMARCD3 (118679398): SWI/SNF-related matrix-associated actin-dependent regulator of chromatin subfamily D member 3 isoform X1 [K11650]
SMARCD2 (118671606): SWI/SNF-related matrix-associated actin-dependent regulator of chromatin subfamily D member 2 [K11650]
SMARCE1 (118671385): SWI/SNF-related matrix-associated actin-dependent regulator of chromatin subfamily E member 1 isoform X1 [K11651]
ACTB (118659361): actin, cytoplasmic 1 [K05692]
118674776: LOW QUALITY PROTEIN: actin-like [K05692]
ACTG1 (118671408): actin, cytoplasmic 2 [K05692]
ACTL6A (118676461): actin-like protein 6A isoform X1 [K11340]
ACTL6B (118657097): actin-like protein 6B [K11652]
BCL7C (118656375): B-cell CLL/lymphoma 7 protein family member C [K25605]
BCL7B (118656076): B-cell CLL/lymphoma 7 protein family member B isoform X1 [K25605]
BCL7A (118678328): B-cell CLL/lymphoma 7 protein family member A [K25605]
SS18L1 (118663711): calcium-responsive transactivator isoform X1 [K15623]
SS18 (118662991): protein SSXT isoform X1 [K15623]
ARID1B (118660286): AT-rich interactive domain-containing protein 1B isoform X1 [K11653]
ARID1A (118675026): AT-rich interactive domain-containing protein 1A isoform X1 [K11653]
DPF1 (118674830): zinc finger protein neuro-d4 isoform X1 [K22198]
DPF3 (118657645): zinc finger protein DPF3 [K22198]
DPF2 (118665318): zinc finger protein ubi-d4 isoform X1 [K13196]
ARID2 (118651055): AT-rich interactive domain-containing protein 2 isoform X1 [K11765]
118651185: AT-rich interactive domain-containing protein 2-like isoform X1 [K11765]
PBRM1 (118667995): protein polybromo-1 isoform X1 [K11757]
BRD7 (118674007): bromodomain-containing protein 7 isoform X1 [K11723]
PHF10 (118660591): PHD finger protein 10 isoform X1 [K22197]
118661695: LOW QUALITY PROTEIN: PHD finger protein 10-like [K22197]
BRD9 (118655990): bromodomain-containing protein 9 isoform X1 [K22184]
BICRA (118652784): BRD4-interacting chromatin-remodeling complex-associated protein isoform X1 [K25612]
BICRAL (118660656): LOW QUALITY PROTEIN: BRD4-interacting chromatin-remodeling complex-associated protein-like [K25613]
INO80 (118650020): chromatin-remodeling ATPase INO80 isoform X1 [K11665; EC 5.6.2.-]
INO80B (118668836): INO80 complex subunit B isoform X1 [K11666]
INO80C (118663445): INO80 complex subunit C isoform X1 [K11667]
INO80D (118661167): INO80 complex subunit D isoform X1 [K11668]
INO80E (118656987): INO80 complex subunit E isoform X1 [K11669]
118650446: TCF3 fusion partner-like [K11670]
118666504: TCF3 fusion partner-like [K11670]
118661360: TCF3 fusion partner-like [K11670]
118674584: TCF3 fusion partner-like [K11670]
118676805: TCF3 fusion partner-like [K11670]
118657718: TCF3 fusion partner-like [K11670]
NFRKB (118678150): nuclear factor related to kappa-B-binding protein isoform X1 [K11671]
MCRS1 (118650790): microspherule protein 1 isoform X1 [K11674]
UCHL5 (118678730): ubiquitin carboxyl-terminal hydrolase isozyme L5 isoform X1 [K05610; EC 3.4.19.12]
RUVBL1 (118662813): ruvB-like 1 [K04499; EC 5.6.2.4]
RUVBL2 (118655425): ruvB-like 2 isoform X1 [K11338; EC 5.6.2.3]
ACTR5 (118662570): actin-related protein 5 isoform X1 [K11672]
ACTR8 (118667976): actin-related protein 8 isoform X1 [K11673]
YY1 (118660085): transcriptional repressor protein YY1 isoform X1 [K09201]
YY2 (118653995): transcription factor YY2 [K09201]
SRCAP (118655775): helicase SRCAP [K11661; EC 5.6.2.-]
DMAP1 (118675426): DNA methyltransferase 1-associated protein 1 [K11324]
YEATS4 (118650143): YEATS domain-containing protein 4 isoform X1 [K11341]
VPS72 (118673377): vacuolar protein sorting-associated protein 72 homolog [K11664]
118649496: histone H2A.J [K11251]
118665874: histone H2A.V [K11251]
118673030: histone H2AX-like [K11251]
118673404: histone H2A type 2-A [K11251]
118673405: histone H2A type 2-A [K11251]
118673406: histone H2A type 2-B [K11251]
118673407: histone H2A type 2-C [K11251]
118673427: histone H2A.J-like [K11251]
118673698: histone H2A type 1 [K11251]
118673700: histone H2A type 1-D [K11251]
118673701: histone H2A type 1 [K11251]
118673702: histone H2A type 1 [K11251]
118673704: histone H2A type 1 [K11251]
118673723: histone H2A type 1 [K11251]
118673724: histone H2A type 1 [K11251]
118673725: histone H2A type 1 [K11251]
118673726: histone H2A type 1 [K11251]
118673727: histone H2A type 1-H [K11251]
118673729: histone H2A type 1-H-like [K11251]
118659019: histone H2A.Z-like [K11251]
118659140: core histone macro-H2A.1 isoform X1 [K11251]
118653903: histone H2A-Bbd type 2/3 [K11251]
118654339: histone H2A-Bbd type 2/3-like [K11251]
118654498: histone H2A-Bbd type 2/3-like [K11251]
118670095: core histone macro-H2A.2 isoform X1 [K11251]
118664201: histone H2AX [K11251]
118671814: histone H2A.Z [K11251]
ACTR6 (118651217): actin-related protein 6 isoform X1 [K11662]
ZNHIT1 (118656361): zinc finger HIT domain-containing protein 1 isoform X1 [K11663]
EP400 (118653009): E1A-binding protein p400 isoform X1 [K11320; EC 5.6.2.-]
TRRAP (118657633): transformation/transcription domain-associated protein isoform X1 [K08874]
MORF4L1 (118679053): mortality factor 4-like protein 1 isoform X1 [K11339]
MORF4L2 (118654488): mortality factor 4-like protein 2 [K11342]
MRGBP (118663717): MRG/MORF4L-binding protein isoform X1 [K11343]
BRD8 (118658092): bromodomain-containing protein 8 isoform X1 [K11321]
118658093: LOW QUALITY PROTEIN: bromodomain-containing protein 8-like [K11321]
ING3 (118666472): inhibitor of growth protein 3 isoform X1 [K11319]
EPC2 (118662260): enhancer of polycomb homolog 2 isoform X1 [K11322]
EPC1 (118676686): enhancer of polycomb homolog 1 isoform X1 [K11322]
118669858: chromatin modification-related protein MEAF6-like [K11344]
MEAF6 (118676236): chromatin modification-related protein MEAF6 isoform X1 [K11344]
KAT5 (118665293): histone acetyltransferase KAT5 isoform X1 [K11304; EC 2.3.1.48]
